Organism: Rattus norvegicus (translated from human by orthology)
Evidence: text mining, prediction, high-throughput screens or automatic expansion of pathway diagrams; not curated as such by hand

Text-mined or predicted regulation:
Transcription factors without a cited paper, each regulates transcription of [this gene product]: A0A8I5ZMQ8, A6IHU9, Egr1, Esr1, Foxa1, Gata3, Hnf4a, Tfap2c [PAZAR, DoRothEA confidence D]; Smad4 [ReMap, DoRothEA confidence D]

Target: Slc25a48
Identifier: D4A961